Protein export - Tepidiforma bonchosmolovskayae
KEGG pathway tbh03060
Organism: Tepidiforma bonchosmolovskayae (Prokaryotes > Bacteria > Chloroflexota > Tepidiforma)
The steps and any description are KEGG's general ones. This genome's genes are matched to them by orthology.
Class: Genetic Information Processing > Folding, sorting and degradation

The protein export is the active transport of proteins from the cytoplasm to the exterior of the cell, or to the periplasmic compartment in Gram-negative bacteria. The sec dependent pathway is the general protein export system that transports newly synthesized proteins into or across the cell membrane. The translocation channel is formed from a conserved trimeric membrane protein complex, called the Sec61/SecY complex. The twin-arginine translocation (Tat) pathway is another protein transport system that transports folded proteins in bacteria, archaea, and chloroplasts. Many Tat systems comprise three functionally different membrane proteins, TatA, TatB, and TatC, but TatA and TatE seem to have overlapping functions, with TatA having by far the more important role.

## Genes
  secY (Tbon_09490): preprotein translocase subunit SecY [K03076]
  secE (Tbon_01400): preprotein translocase subunit SecE [K03073]
  secG (Tbon_01860): preprotein translocase subunit SecG [K03075]
  secD (Tbon_03450): protein translocase subunit SecD [K03072]
  secF (Tbon_03455): protein translocase subunit SecF [K03074]
  yajC (Tbon_03445): preprotein translocase subunit YajC [K03210]
  Tbon_07985: preprotein translocase subunit SecA [K03070; EC 7.4.2.8]
  Tbon_10075: signal recognition particle protein [K03106; EC 3.6.5.4]
  ftsY (Tbon_12510): signal recognition particle-docking protein FtsY [K03110]
  tatA (Tbon_00055): twin-arginine translocase TatA/TatE family subunit [K03116]
  tatB (Tbon_01810): twin-arginine translocase subunit TatB [K03117]
  tatC (Tbon_01815): twin-arginine translocase subunit TatC [K03118]
  lepB (Tbon_03535): signal peptidase I [K03100; EC 3.4.21.89]
  lepB (Tbon_04655): signal peptidase I [K03100; EC 3.4.21.89]
  lspA (Tbon_12230): signal peptidase II [K03101; EC 3.4.23.36]
  Tbon_00035: signal peptidase I [K13280; EC 3.4.21.89]
